Pathway: Carbapenem biosynthesis - Brevundimonas sp. AJA228-03
KEGG pathway brea00332
Organism: Brevundimonas sp. AJA228-03 (Prokaryotes > Bacteria > Alphaproteobacteria > Brevundimonas)
Derived from the reference map by orthology, which does not show that the pathway is active here.
Class: Metabolism > Biosynthesis of other secondary metabolites

Carbapenems are broad-spectrum beta-lactam antibiotics, which are often considered as the antibiotics of last resort. A naturally occurring carbapenem, thienamycin, was first discovered in Streptomyces cattleya. This diagram shows how a simple carbapenem, carbapenem-3-carboxylate, is synthesized from malonyl-CoA and pyrroline-5-carboxylate. For structurally complex carbapenems, such as thienamycin, olivanic acid, epi-thienamycin and carbapenems of the OA-6129 group, uncertainty remains about the mechanism and timing for the inversion of the C-5 carbapenam bridgehead, the desaturation of the C-2/C-3 bond and the attachment of the C-2 and C-6 side chains.

Reactions
- L-Glutamate => L-Glutamyl 5-phosphate. ATP + L-Glutamate <=> ADP + L-Glutamyl 5-phosphate (R00239, EC 2.7.2.11). Catalysed by glutamate 5-kinase: HZ989_14525.
- L-Glutamyl 5-phosphate => L-Glutamate 5-semialdehyde. L-Glutamate 5-semialdehyde + Orthophosphate + NADP+ <=> L-Glutamyl 5-phosphate + NADPH + H+ (R03313, EC 1.2.1.41). Catalysed by glutamate-5-semialdehyde dehydrogenase: HZ989_14530.
